EMBL GEMs Dechloromonas aromatica RCB: Tyrosine, Tryptophan, and Phenylalanine Metabolism
Organism: Dechloromonas aromatica RCB
21 reactions and 28 genes.
The model file names no subsystems; reactions are grouped by the subsystem or pathway that their identifiers have in BiGG, VMH, KEGG or MetaCyc, so a group may be only a fragment of its pathway.

1. 3-deoxy-D-arabino-heptulosonate 7-phosphate synthetase (DDPA), EC 2.5.1.54
   D-Erythrose 4-phosphate + H2O + Phosphoenolpyruvate => 2-Dehydro-3-deoxy-D-arabino-heptonate 7-phosphate + Phosphate  (cytosol)
   Genes: WP_011287712.1 or WP_011289049.1

2. 3-dehydroquinate synthase (DHQS), EC 4.2.3.4
   2-Dehydro-3-deoxy-D-arabino-heptonate 7-phosphate => 3-Dehydroquinate + Phosphate  (cytosol)
   Genes: WP_011285985.1

3. 3-dehydroquinate dehydratase, irreversible (DHQTi), EC 4.2.1.10
   3-Dehydroquinate => 3-Dehydroshikimate + H2O  (cytosol)
   Genes: WP_041224564.1

4. Shikimate dehydrogenase (SHK3Dr), EC 1.1.1.282
   3-Dehydroshikimate + H+ + Nicotinamide adenine dinucleotide phosphate - reduced <=> Nicotinamide adenine dinucleotide phosphate + Shikimate  (cytosol)
   Genes: WP_011289630.1

5. Shikimate kinase (SHKK), EC 2.7.1.71
   ATP + Shikimate => ADP + H+ + Shikimate 5-phosphate  (cytosol)
   Genes: WP_011285984.1

6. 3-phosphoshikimate 1-carboxyvinyltransferase (PSCVT), EC 2.5.1.19
   Phosphoenolpyruvate + Shikimate 5-phosphate <=> 5-O-(1-Carboxyvinyl)-3-phosphoshikimate + Phosphate  (cytosol)
   Genes: WP_011286999.1 or WP_011287040.1

7. Chorismate synthase (CHORS), EC 4.2.3.5
   5-O-(1-Carboxyvinyl)-3-phosphoshikimate => Chorismate + Phosphate  (cytosol)
   Genes: WP_011286623.1

8. Anthranilate synthase (ANS), EC 4.1.3.27
   Chorismate + L-Glutamine => Anthranilate + L-Glutamate + H+ + Pyruvate  (cytosol)
   Genes: WP_011287857.1 or (WP_011289202.1 and WP_011289206.1)

9. Anthranilate phosphoribosyltransferase (ANPRT), EC 2.4.2.18
   Anthranilate + 5-Phospho-alpha-D-ribose 1-diphosphate => Diphosphate + N-(5-Phospho-D-ribosyl)anthranilate  (cytosol)
   Genes: WP_011286580.1 or WP_011289201.1

10. Phosphoribosylanthranilate isomerase (irreversible) (PRAIi), EC 5.3.1.24
   N-(5-Phospho-D-ribosyl)anthranilate => 1-(2-Carboxyphenylamino)-1-deoxy-D-ribulose 5-phosphate  (cytosol)
   Genes: WP_011286634.1

11. Indole-3-glycerol-phosphate synthase (IGPS), EC 4.1.1.48
   1-(2-Carboxyphenylamino)-1-deoxy-D-ribulose 5-phosphate + H+ => C'-(3-Indolyl)-glycerol 3-phosphate + CO2 + H2O  (cytosol)
   Genes: WP_011289200.1

12. Tryptophan synthase (indoleglycerol phosphate) (TRPS1), EC 4.2.1.20
   C'-(3-Indolyl)-glycerol 3-phosphate + L-Serine => Glyceraldehyde 3-phosphate + H2O + L-Tryptophan  (cytosol)
   Genes: (WP_011286635.1 and WP_011286636.1) or (WP_011286636.1 and WP_011289436.1)

13. Tryptophan synthase (indoleglycerol phosphate) (TRPS3), EC 4.2.1.20
   C'-(3-Indolyl)-glycerol 3-phosphate => Glyceraldehyde 3-phosphate + Indole  (cytosol)
   Genes: WP_011286636.1

14. Tryptophan synthase (indole) (TRPS2), EC 4.2.1.20
   Indole + L-Serine => H2O + L-Tryptophan  (cytosol)
   Genes: WP_011286635.1

15. Phenylalanine transaminase (PHETA1), EC 2.6.1.9
   2-Oxoglutarate + L-Phenylalanine <=> L-Glutamate + Phenylpyruvate  (cytosol)
   Genes: WP_011286828.1 or WP_011286998.1 or WP_011287750.1 or WP_011289020.1 or WP_011289059.1 or WP_011289798.1

16. Tyrosine transaminase (TYRTA), EC 2.6.1.1, 2.6.1.5, 2.6.1.57
   2-Oxoglutarate + L-Tyrosine <=> 3-(4-Hydroxyphenyl)pyruvate + L-Glutamate  (cytosol)
   Genes: WP_011286828.1 or WP_011286998.1 or WP_011287750.1 or WP_011289059.1

17. Indolepyruvate ferredoxin oxidoreductase (hydroxyphenylpyvurate) (IOR3b)
   3-(4-Hydroxyphenyl)pyruvate + Coenzyme A + Ferredoxin (oxidized form 4:2) <=> CO2 + H+ + 4 Hydroxyphenylacetyl CoA C29H42N7O18P3S + Ferredoxin (reduced form 4:2)  (cytosol)
   Genes: WP_011286212.1 and WP_011286213.1

18. Indolepyruvate ferredoxin oxidoreductase (phenylpyvurate) (IOR2b)
   Coenzyme A + Phenylpyruvate + Ferredoxin (oxidized form 4:2) <=> CO2 + H+ + Phenylacetyl-CoA + Ferredoxin (reduced form 4:2)  (cytosol)
   Genes: WP_011286212.1 and WP_011286213.1

19. Chorismate mutase (CHORM), EC 5.4.99.5
   Chorismate => Prephenate  (cytosol)
   Genes: WP_011286997.1

20. Prephenate dehydrogenase (PPND), EC 1.3.1.12
   Nicotinamide adenine dinucleotide + Prephenate => 3-(4-Hydroxyphenyl)pyruvate + CO2 + Nicotinamide adenine dinucleotide - reduced  (cytosol)
   Genes: WP_011286999.1

21. Prephenate dehydratase (PPNDH), EC 4.2.1.91
   H+ + Prephenate => CO2 + H2O + Phenylpyruvate  (cytosol)
   Genes: WP_011286997.1